Organism: Flocculibacter collagenilyticus SM1988, genome GCF_016469335.1 (Gammaproteobacteria); 9 of 18 orthologous groups of one pathway present.

- Pgi, Glucose-6-phosphate isomerase (COG0166; EC 5.3.1.9): HUU81_RS03255 (WP_199610843.1, 555 aa)
- RbsK, 6-phosphofructokinase, ribokinase family (COG0524; EC 2.7.1.11): HUU81_RS10195 (WP_199608852.1, 433 aa)
- Fba, Fructose bisphosphate aldolase, class II (COG0191; EC 4.1.2.13): HUU81_RS06435 (WP_199611422.1, 345 aa)
- TpiA, Triosephosphate isomerase (COG0149; EC 5.3.1.1): HUU81_RS12080 (WP_199609189.1, 249 aa)
- GapA, Glyceraldehyde-3-phosphate dehydrogenase (COG0057; EC 1.2.1.12): HUU81_RS06425 (WP_199611420.1, 339 aa), HUU81_RS07720 (WP_199611643.1, 335 aa), HUU81_RS07750 (WP_199611648.1, 481 aa), HUU81_RS15930 (WP_199609886.1, 347 aa)
- Pgk, 3-phosphoglycerate kinase (COG0126; EC 2.7.2.3): HUU81_RS06430 (WP_199611421.1, 393 aa)
- GpmI, Phosphoglycerate mutase, BPG-independent (COG0696; EC 5.4.2.12): HUU81_RS15755 (WP_199609853.1, 517 aa)
- Eno, Enolase (COG0148; EC 4.2.1.11): HUU81_RS14020 (WP_199609554.1, 430 aa)
- PykF, Pyruvate kinase (COG0469; EC 2.7.1.40): HUU81_RS07905 (WP_199611677.1, 478 aa)
Not found in this genome: Glk (COG0837), Hxk (COG5026), OxdD (COG2140), PfkA (COG0205), Pfk2 (COG4809), Fba1 (COG3588), FbaB (COG1830), GpmA (COG0588), ApgM (COG3635)

Pathway or system: Glycolysis.
